# tetrapyrrole synthesis > glu-tRNA synthetase

Organism: Chlamydomonas reinhardtii
Source: MapMan bin assignment (MapMan 3, JGI v5.5)

Genes assigned to this bin (2):
- CHLRE_10g439400v5 (uncharacterized protein)
- CHLRE_14g627488v5 (uncharacterized protein)

Identifier: 19.1
Parent bin: tetrapyrrole synthesis
